Glycine, serine, alanine, and threonine metabolism in Thalassospira mesophila JCM 18969
Subsystem of EMBL GEMs Thalassospira mesophila JCM 18969, a genome-scale metabolic model of Thalassospira mesophila JCM 18969. It holds 3 reactions and 4 genes.
The model file names no subsystems; reactions are grouped by the subsystem or pathway that their identifiers have in BiGG, VMH, KEGG or MetaCyc, so a group may be only a fragment of its pathway.

reaction | equation | compartment | EC | gene rule | PMID
HSDx | L-Homoserine + NAD+ <-> L-Aspartate 4-semialdehyde + H+ + NADH | cytosol | 1.1.1.3 | WP_085581587.1 | -
L-allo-Threonine Aldolase | L-Allo-threonine -> Acetaldehyde + Glycine | cytosol | 4.1.2.5 | WP_085580615.1 or WP_085583136.1 | -
Threonine aldolase | L-Threonine -> Acetaldehyde + Glycine | cytosol | 4.1.2.5 | WP_085580615.1 or WP_085581220.1 or WP_085583136.1 | -

Genes: WP_085581587.1, WP_085580615.1, WP_085583136.1, WP_085581220.1